Complex: Predicted complex EVL-PLEKHH2
Organism: Homo sapiens
Complex Portal accession: CPX-17239

Components:
PLEKHH2 (Pleckstrin homology domain-containing family H member 2, UniProt Q8IVE3)
EVL (Ena/VASP-like protein, UniProt Q9UI08)

hu.MAP: huMAP3_05464.1
Evidence: machine learning method evidence used in automatic assertion (ECO:0008004)